# METTL3
Organism: Homo sapiens
Evidence: text mining, prediction, high-throughput screens or automatic expansion of pathway diagrams; not curated as such by hand
Identifier: Q86U44
Protein name: N(6)-adenosine-methyltransferase catalytic subunit METTL3

Text-mined or predicted regulation:
1. Transcription factors without a cited paper, each regulates transcription of METTL3: CTCF, GATA3, STAT1, TFAP2C [PAZAR, DoRothEA confidence D]; ETS1 [JASPAR, PAZAR, DoRothEA confidence C]; FOXP1 [HOCOMOCO, PAZAR, DoRothEA confidence C]; NR3C1, YY1 [ENCODE-proximal]; ZNF197 [ReMap, DoRothEA confidence D]
2. Phosphorylation at Ser48 by NEK3 [PhosphoNetworks]
3. Phosphorylation at Thr54 by WEE1 [PhosphoNetworks]
4. Phosphorylation at Thr57 by WEE1 [PhosphoNetworks]
5. Phosphorylation at Ser64 by WEE1 [PhosphoNetworks]
6. Phosphorylation at Thr74 by NEK3 [PhosphoNetworks]
7. Phosphorylation at Ser219 by NEK3 [PhosphoNetworks]
8. Phosphorylation at Thr356 by DYRK2 [PhosphoNetworks]